Organism: Mus musculus (translated from human by orthology)
Evidence: text mining, prediction, high-throughput screens or automatic expansion of pathway diagrams; not curated as such by hand

Text-mined or predicted regulation:
1. Transcription factors without a cited paper, each regulates transcription of [this gene product]: Ctcf, Egr1, Ets1, Fos, Foxa1, Mitf, Sox2, Stat1, Tfap2c, Znf263 [PAZAR, DoRothEA confidence D]; Hnf4a [JASPAR, PAZAR, DoRothEA confidence C]; Jund, Max, Nr3c1, Six5, Yy1 [ENCODE-proximal]; Zfp644, Znf318 [ReMap, DoRothEA confidence D]

Target: Tm9sf4
Identifier: Q8BH24
Protein name: Transmembrane 9 superfamily member 4